Organism: Turicimonas muris. Proteins placed by automatic annotation (unreviewed entries).

Sub-pathway: L-tryptophan from chorismate
Step 5 of 5: tryptophan synthase (EC 4.2.1.20). Genes: trpA (ADH67_12125, A0A227KAI8), trpB (ADH67_12120, A0A227KB56)
  (1S,2R)-1-C-(indol-3-yl)glycerol 3-phosphate + L-serine = D-glyceraldehyde 3-phosphate + L-tryptophan + H2O [RHEA:10532]

Pathway: L-tryptophan biosynthesis (amino-acid biosynthesis) in Turicimonas muris.
